# Two-component system - Candidatus Desulfofervidus auxilii
KEGG pathway daw02020
Organism: Candidatus Desulfofervidus auxilii (Prokaryotes > Bacteria > Thermodesulfobacteriota > Desulfofervidus)
Derived from the reference map by orthology, which does not show that the pathway is active here.
Only part of this genome's gene assignments is listed here.
Class: Environmental Information Processing > Signal transduction

Interactions and regulation (reference wiring, genes placed by orthology)
Key: -> activation, -| inhibition, => induced expression, =| repressed expression, --- binding, -+- dissociation, ..> indirect effect, -/- lost interaction, ... state change.
Orthophosphate is linked to HS1_001577 [phoR] (relation type not given)

Genes
HS1_000749: protein containing PilZ domain [K02405]
HS1_000715: flagellin [K02406]
HS1_000831: acetoacetate metabolism regulatory protein AtoC [K02667]
HS1_002467: RNA polymerase sigma54 factor [K03092]
HS1_000428: methyl-accepting chemotaxis protein [K03406]
HS1_001577: two-component sensor histidine kinase [K07636; EC 2.7.13.3]
HS1_001190: outer membrane efflux protein [K12340]
